Organism: Eragrostis tef
Source: PlantRegMap
Method: promoter scan with the factor's binding motif, no further support

Genes with the motif in their promoter (251):
maker-scaffold3829-augustus-gene-0.41, maker-scaffold6978-augustus-gene-0.4, maker-scaffold10085-augustus-gene-0.34, augustus_masked-scaffold3345-abinit-gene-0.1, snap_masked-scaffold2469-abinit-gene-1.6, maker-scaffold321-snap-gene-0.16, snap_masked-scaffold1822-abinit-gene-0.19, maker-scaffold5945-snap-gene-0.24, snap_masked-scaffold1-abinit-gene-0.8, maker-scaffold2512-snap-gene-0.19, snap_masked-scaffold3123-abinit-gene-1.22, maker-scaffold1942-snap-gene-0.30, maker-scaffold2264-snap-gene-0.53, maker-scaffold1822-augustus-gene-0.25, augustus_masked-scaffold7636-abinit-gene-0.7, maker-scaffold1767-augustus-gene-1.27, maker-scaffold3861-snap-gene-0.25, maker-scaffold271-augustus-gene-0.30, maker-scaffold12050-augustus-gene-0.8, maker-scaffold3626-snap-gene-0.50, maker-scaffold2923-augustus-gene-2.23, maker-scaffold5002-snap-gene-1.37, maker-scaffold2557-snap-gene-0.31, maker-scaffold330-augustus-gene-1.45, maker-scaffold1152-augustus-gene-1.36,
maker-scaffold4156-augustus-gene-0.42, maker-scaffold8236-augustus-gene-0.20, maker-scaffold6741-augustus-gene-0.25, augustus_masked-scaffold2754-abinit-gene-0.6, maker-scaffold21225-augustus-gene-0.8, maker-scaffold10424-snap-gene-0.22, snap_masked-scaffold6217-abinit-gene-0.9, maker-scaffold5807-snap-gene-0.40, maker-scaffold1050-snap-gene-0.51, snap_masked-scaffold1319-abinit-gene-0.19, maker-scaffold6836-snap-gene-0.45, maker-scaffold1604-augustus-gene-1.32, maker-scaffold2476-snap-gene-1.41, maker-scaffold6198-snap-gene-1.19, maker-scaffold7538-snap-gene-1.29, maker-scaffold4270-augustus-gene-0.25, maker-scaffold11014-augustus-gene-0.14, maker-scaffold1894-snap-gene-1.42, maker-scaffold1293-snap-gene-1.36, maker-scaffold10422-augustus-gene-0.26, maker-scaffold5780-snap-gene-1.69, maker-scaffold16813-snap-gene-0.12, maker-scaffold4797-snap-gene-0.31, maker-scaffold1383-augustus-gene-0.28, snap_masked-scaffold16916-abinit-gene-0.3,
snap_masked-scaffold1634-abinit-gene-0.12, augustus_masked-scaffold2156-abinit-gene-1.0, maker-scaffold2705-augustus-gene-1.26, augustus_masked-scaffold5421-abinit-gene-0.10, maker-scaffold6161-snap-gene-0.15, maker-scaffold179-augustus-gene-0.18, maker-scaffold1147-snap-gene-1.21, maker-scaffold3685-augustus-gene-0.26, snap_masked-scaffold5398-abinit-gene-0.23, maker-scaffold4033-augustus-gene-1.16, snap_masked-scaffold5662-abinit-gene-0.13, augustus_masked-scaffold2045-abinit-gene-2.11, maker-scaffold2161-augustus-gene-1.28, maker-scaffold1490-augustus-gene-2.33, maker-scaffold1538-augustus-gene-1.12, augustus_masked-scaffold4836-abinit-gene-0.8, maker-scaffold2834-augustus-gene-0.23, maker-scaffold1501-snap-gene-0.15, maker-scaffold4996-snap-gene-0.7, maker-scaffold6369-augustus-gene-1.25, maker-scaffold1942-snap-gene-1.38, maker-scaffold2396-augustus-gene-0.27, augustus_masked-scaffold1629-abinit-gene-1.11, maker-scaffold11899-snap-gene-0.30, maker-scaffold2130-augustus-gene-3.30,
snap_masked-scaffold3838-abinit-gene-1.12, maker-scaffold12608-snap-gene-0.27, maker-scaffold2780-augustus-gene-0.38, maker-scaffold2788-augustus-gene-3.42, snap_masked-scaffold1466-abinit-gene-0.17, maker-scaffold6152-snap-gene-0.34, maker-scaffold2779-snap-gene-0.57, augustus_masked-scaffold5719-abinit-gene-0.11, snap_masked-scaffold7347-abinit-gene-1.21, maker-scaffold357-snap-gene-0.44, maker-scaffold960-snap-gene-0.27, augustus_masked-scaffold1585-abinit-gene-1.3, maker-scaffold2252-augustus-gene-0.48, maker-scaffold12077-snap-gene-0.74, snap_masked-scaffold1727-abinit-gene-0.15, maker-scaffold10107-snap-gene-1.33, maker-scaffold3712-snap-gene-0.24, maker-scaffold5311-snap-gene-2.32, maker-scaffold4145-augustus-gene-1.20, maker-scaffold3570-snap-gene-1.31, maker-scaffold12697-snap-gene-0.17, maker-scaffold562-snap-gene-2.40, maker-scaffold6217-snap-gene-0.23, maker-scaffold8353-snap-gene-0.34, maker-scaffold13657-snap-gene-0.11,
augustus_masked-scaffold1080-abinit-gene-0.2, maker-scaffold3092-snap-gene-1.23, maker-scaffold1991-augustus-gene-0.12, maker-scaffold13571-snap-gene-0.17, maker-scaffold766-augustus-gene-0.44, maker-scaffold4893-augustus-gene-1.13, maker-scaffold1850-snap-gene-0.52, maker-scaffold1365-snap-gene-1.58, maker-scaffold2914-augustus-gene-2.24, maker-scaffold18262-snap-gene-0.9, snap_masked-scaffold9768-abinit-gene-0.17, maker-scaffold2338-augustus-gene-0.23, maker-scaffold2090-augustus-gene-0.12, maker-scaffold6897-snap-gene-1.17, maker-scaffold10560-augustus-gene-0.34, snap_masked-scaffold1265-abinit-gene-0.30, maker-scaffold180-augustus-gene-0.27, maker-scaffold1119-augustus-gene-1.30, augustus_masked-scaffold22226-abinit-gene-0.0, maker-scaffold634-snap-gene-0.48, maker-scaffold4954-snap-gene-0.6, maker-scaffold1892-snap-gene-1.34, maker-scaffold77-snap-gene-1.41, augustus_masked-scaffold4874-abinit-gene-0.7, maker-scaffold8182-snap-gene-0.16,
maker-scaffold984-augustus-gene-1.41, maker-scaffold10721-augustus-gene-0.15, maker-scaffold11651-augustus-gene-0.11, maker-scaffold4703-augustus-gene-1.49, maker-scaffold5751-augustus-gene-0.39, maker-scaffold19448-snap-gene-0.3, snap_masked-scaffold6712-abinit-gene-0.16, maker-scaffold10960-augustus-gene-1.34, maker-scaffold1931-snap-gene-1.43, maker-scaffold3578-snap-gene-2.38, maker-scaffold3267-snap-gene-1.29, maker-scaffold4397-snap-gene-0.29, maker-scaffold4399-snap-gene-0.36, maker-scaffold3203-augustus-gene-0.35, maker-scaffold3267-augustus-gene-1.27, augustus_masked-scaffold4696-abinit-gene-1.0, maker-scaffold1316-snap-gene-1.46, maker-scaffold3578-augustus-gene-1.27, maker-scaffold1852-augustus-gene-0.22, maker-scaffold11092-augustus-gene-0.7, augustus_masked-scaffold493-abinit-gene-1.6, augustus_masked-scaffold5147-abinit-gene-0.7, maker-scaffold1327-snap-gene-5.60, augustus_masked-scaffold1886-abinit-gene-1.11, maker-scaffold7116-augustus-gene-0.22,
maker-scaffold280-snap-gene-2.35, maker-scaffold553-snap-gene-5.28, maker-scaffold6953-snap-gene-0.44, maker-scaffold9664-augustus-gene-0.12, maker-scaffold5416-augustus-gene-0.11, maker-scaffold4507-snap-gene-0.9, maker-scaffold8552-augustus-gene-0.19, maker-scaffold4814-snap-gene-0.33, maker-scaffold5640-snap-gene-0.33, maker-scaffold2018-snap-gene-1.44, maker-scaffold5643-augustus-gene-1.25, maker-scaffold1487-snap-gene-0.31, maker-scaffold3795-snap-gene-1.64, maker-scaffold1671-snap-gene-0.19, snap_masked-scaffold3482-abinit-gene-0.12, maker-scaffold1510-snap-gene-2.36, maker-scaffold10424-augustus-gene-0.19, maker-scaffold18310-snap-gene-0.18, maker-scaffold698-augustus-gene-1.14, maker-scaffold2779-augustus-gene-1.48, maker-scaffold491-augustus-gene-0.25, maker-scaffold1376-augustus-gene-1.35, maker-scaffold20381-augustus-gene-0.3, maker-scaffold2731-augustus-gene-0.19, snap_masked-scaffold203-abinit-gene-1.22,
maker-scaffold4609-snap-gene-0.57, maker-scaffold7697-snap-gene-0.24, maker-scaffold806-augustus-gene-1.39, maker-scaffold3405-augustus-gene-1.28, snap_masked-scaffold8018-abinit-gene-1.16, maker-scaffold3958-augustus-gene-2.29, maker-scaffold7458-augustus-gene-0.24, maker-scaffold2779-augustus-gene-1.55, maker-scaffold1362-snap-gene-0.50, maker-scaffold380-augustus-gene-0.32, maker-scaffold5362-augustus-gene-0.32, maker-scaffold322-snap-gene-0.30, maker-scaffold590-augustus-gene-0.37, augustus_masked-scaffold1995-abinit-gene-0.9, maker-scaffold179-snap-gene-0.21, maker-scaffold2687-snap-gene-0.4, augustus_masked-scaffold1726-abinit-gene-0.6, maker-scaffold6897-augustus-gene-1.13, maker-scaffold210-augustus-gene-1.16, maker-scaffold5277-snap-gene-0.29, maker-scaffold17543-augustus-gene-0.9, maker-scaffold75-augustus-gene-1.31, maker-scaffold12566-augustus-gene-0.17, maker-scaffold2975-snap-gene-1.37, maker-scaffold2371-snap-gene-0.42,
maker-scaffold15498-snap-gene-0.2, maker-scaffold8150-snap-gene-0.19, maker-scaffold2729-snap-gene-0.44, maker-scaffold105-augustus-gene-0.32, maker-scaffold1599-snap-gene-1.18, maker-scaffold555-snap-gene-0.44, maker-scaffold5350-snap-gene-0.56, maker-scaffold46-augustus-gene-0.32, augustus_masked-scaffold1017-abinit-gene-1.0, maker-scaffold8749-augustus-gene-0.21, maker-scaffold10182-augustus-gene-0.16, maker-scaffold1303-snap-gene-0.40, maker-scaffold13089-augustus-gene-0.16, maker-scaffold12557-snap-gene-0.10, maker-scaffold4696-augustus-gene-0.28, maker-scaffold6383-augustus-gene-1.43, maker-scaffold13894-augustus-gene-0.12, snap_masked-scaffold9863-abinit-gene-0.10, maker-scaffold4577-augustus-gene-0.12, maker-scaffold1894-augustus-gene-0.35, maker-scaffold4661-augustus-gene-0.19, augustus_masked-scaffold6020-abinit-gene-0.2, maker-scaffold6033-augustus-gene-1.23, maker-scaffold1906-augustus-gene-1.44, augustus_masked-scaffold1211-abinit-gene-0.7,
maker-scaffold3692-snap-gene-0.58, maker-scaffold11982-augustus-gene-0.19, maker-scaffold1867-augustus-gene-0.33, maker-scaffold867-augustus-gene-1.29, maker-scaffold5357-augustus-gene-0.37, maker-scaffold905-snap-gene-0.40, maker-scaffold6363-snap-gene-1.31, maker-scaffold2737-augustus-gene-0.39, maker-scaffold3685-snap-gene-1.63, maker-scaffold2055-augustus-gene-0.37, maker-scaffold7963-augustus-gene-0.34, maker-scaffold3722-snap-gene-1.45, maker-scaffold3548-augustus-gene-1.41, maker-scaffold5889-augustus-gene-0.30, maker-scaffold4208-snap-gene-0.39, maker-scaffold10812-snap-gene-0.14, maker-scaffold4317-snap-gene-0.5, snap_masked-scaffold3784-abinit-gene-0.18, maker-scaffold5151-augustus-gene-0.26, maker-scaffold1298-augustus-gene-0.22, snap_masked-scaffold204-abinit-gene-0.36, maker-scaffold3936-augustus-gene-0.25, augustus_masked-scaffold1923-abinit-gene-0.2, maker-scaffold5922-snap-gene-0.19, augustus_masked-scaffold1770-abinit-gene-1.3,
maker-scaffold8077-snap-gene-0.35

Regulon: augustus_masked-scaffold6196-abinit-gene-0.8 targets
